A KEGG organism pathway
Organism: Pipistrellus kuhlii (Kuhl's pipistrelle) (Eukaryotes > Animals > Mammals > Chiroptera)
Derived from the reference map by orthology, which does not show that the pathway is active here.

Interactions and regulation (reference wiring, genes placed by orthology):
Key: -> activation, -| inhibition, => induced expression, =| repressed expression, --- binding, -+- dissociation, ..> indirect effect, -/- lost interaction, ... state change.
118716880 [FCGR3] -> SYK
SYK -> MAP3K7
MAP3K7 -> MAP2K1/MAP2K2 (phosphorylation)
MAP2K1/MAP2K2 -> MAPK3/MAPK1 (phosphorylation)
MAPK3/MAPK1 -> the complex of CYBB + 118720692 [CYBA] + NCF1 + NCF2 + RAC1/RAC2 + NCF4 (indirect effect)
the complex of CYBB + 118720692 [CYBA] + NCF1 + NCF2 + RAC1/RAC2 + NCF4 -> Hydrogen peroxide/Superoxide
Hydrogen peroxide/Superoxide -> ELANE (indirect effect)
ELANE ... ELANE
RAF1/118731837 [RAF1] -> MAP2K1/MAP2K2 (phosphorylation)
TLR7/TLR8 -> the complex of CYBB + 118720692 [CYBA] + NCF1 + NCF2 + RAC1/RAC2 + NCF4 (indirect effect)
12-O-Tetradecanoylphorbol 13-acetate -> PRKCA/PRKCB/PRKCG (indirect effect)
PRKCA/PRKCB/PRKCG -> ATG7
PRKCA/PRKCB/PRKCG -> the complex of CYBB + 118720692 [CYBA] + NCF1 + NCF2 + RAC1/RAC2 + NCF4 (indirect effect)
SRC -> FCGR1A; 118716879 [FCGR2A]; ITGB2/118731522 [ITGAM]; ITGAL/ITGB2; CLEC7A; 118731522 [ITGAM]; CR1; C5AR1
118716879 [FCGR2A] --- SYK
SYK -> PLCB3 group (PLCB3, PLCB4, PLCB1, PLCB2, PLCG1, PLCG2); PIK3CB group (PIK3CB, PIK3CA, PIK3CD, PIK3R1, PIK3R2, 118722550 [PIK3R1_2_3])
SYK -> MAPK3/MAPK1 (indirect effect)
PLCB3 group -> Diacylglycerol; D-myo-Inositol 1,4,5-trisphosphate
Diacylglycerol -> PRKCA/PRKCB/PRKCG
PIK3CB group -> Phosphatidylinositol-3,4,5-trisphosphate
Phosphatidylinositol-3,4,5-trisphosphate -> AKT2/AKT1/AKT3; NFKB1/RELA
AKT2/AKT1/AKT3 -> MTOR (indirect effect)
MTOR -> ATG7 (indirect effect)
CLEC7A --- SYK
ITGAL/ITGB2 --- SYK
ITGB2/118731522 [ITGAM] --- SYK
C5AR1 --- SYK
C5AR1 -> Calcium cation (indirect effect)
Calcium cation -> PADI4 (indirect effect)
PADI4 ... PADI4
CR1 --- SYK
CR1 -> Calcium cation (indirect effect)
118731522 [ITGAM] --- SYK
118731522 [ITGAM] -> Calcium cation (indirect effect)
VDAC1 group (VDAC1, VDAC2, VDAC3, SLC25A31, SLC25A5, SLC25A4, PPIF, 118714365 [SLC25A4S], 118714494 [SLC25A4S]) -> Hydrogen peroxide/Superoxide (indirect effect)
MPO ... MPO
beta-D-Glucan -> ITGB2/118731522 [ITGAM]; ITGAL/ITGB2
beta-D-Glucan -> CLEC7A
Mannan -> ITGB2/118731522 [ITGAM]; ITGAL/ITGB2
Formylmethionyl-leucyl-phenylalanine methyl ester -> 118710233 [FPRL]/118710235 [FPRL]/118710238 [FPRL]
118710233 [FPRL]/118710235 [FPRL]/118710238 [FPRL] -> PLCB3 group; PIK3CB group (indirect effect)
C3/118731250 [C3] -> 118731522 [ITGAM]
C3/118731250 [C3] -> CR1
C5 -> C5AR1
Lipopolysaccharide -> TLR2; TLR4
TLR4 -> MAPK13 group (MAPK13, MAPK14, MAPK12, MAPK11) (indirect effect)
TLR2 -> MAPK3/MAPK1 (indirect effect)
the complex of ITGA2B + ITGB3 --- FGA/FGB/FGG
FGA/FGB/FGG --- ITGB2/118731522 [ITGAM]
HMGB1/118721343 [HMGB1] -> TLR2; TLR4
VWF --- ITGB2/118731522 [ITGAM]
118712751 [CASP4]/118713780 [CASP4] -> GSDMD
SELP -> SELPLG
HMGB1/118721343 [HMGB1] -> AGER

Genes:
PIK3CB (118715291): phosphatidylinositol 4,5-bisphosphate 3-kinase catalytic subunit beta isoform isoform X1 [K00922; EC 2.7.1.153]
PIK3CA (118722506): phosphatidylinositol 4,5-bisphosphate 3-kinase catalytic subunit alpha isoform isoform X1 [K00922; EC 2.7.1.153]
PIK3CD (118731984): phosphatidylinositol 4,5-bisphosphate 3-kinase catalytic subunit delta isoform isoform X1 [K00922; EC 2.7.1.153]
PLCG1 (118708113): 1-phosphatidylinositol 4,5-bisphosphate phosphodiesterase gamma-1 isoform X1 [K01116; EC 3.1.4.11]
118726109: cathepsin G-like [K01319; EC 3.4.21.20]
ELANE (118711780): neutrophil elastase [K01327; EC 3.4.21.37]
NFKB1 (118703354): nuclear factor NF-kappa-B p105 subunit isoform X1 [K02580]
PIK3R1 (118703803): phosphatidylinositol 3-kinase regulatory subunit alpha isoform X1 [K02649]
118722550: phosphatidylinositol 3-kinase regulatory subunit gamma [K02649]
PIK3R2 (118725879): phosphatidylinositol 3-kinase regulatory subunit beta isoform X1 [K02649]
PRKCA (118726595): protein kinase C alpha type isoform X1 [K02677; EC 2.7.11.13]
VWF (118728821): von Willebrand factor [K03900]
FGA (118711017): fibrinogen alpha chain [K03903]
FGB (118711016): fibrinogen beta chain [K03904]
FGG (118711472): fibrinogen gamma chain [K03905]
118731250: complement C3-like [K03990]
C3 (118731258): complement C3 [K03990]
C5 (118716110): complement C5 isoform X1 [K03994]
C5AR1 (118706769): C5a anaphylatoxin chemotactic receptor 1 [K04010]
CR1 (118721675): complement component (3b/4b) receptor 1 [K04011]
118710233: N-formyl peptide receptor 2-like [K04173]
118710235: N-formyl peptide receptor 2-like [K04173]
118710238: N-formyl peptide receptor 2-like [K04173]
RAF1 (118715231): RAF proto-oncogene serine/threonine-protein kinase isoform X1 [K04366; EC 2.7.11.1]
118731837: LOW QUALITY PROTEIN: RAF proto-oncogene serine/threonine-protein kinase-like [K04366; EC 2.7.11.1]
MAP2K1 (118719104): dual specificity mitogen-activated protein kinase kinase 1 isoform X1 [K04368; EC 2.7.12.2]
MAP2K2 (118731359): dual specificity mitogen-activated protein kinase kinase 2 isoform X1 [K04369; EC 2.7.12.2]
MAPK3 (118704886): mitogen-activated protein kinase 3 [K04371; EC 2.7.11.24]
MAPK1 (118725266): mitogen-activated protein kinase 1 isoform X1 [K04371; EC 2.7.11.24]
RAC1 (118710908): ras-related C3 botulinum toxin substrate 1 isoform X1 [K04392]
118712751: caspase-13-like isoform X1 [K04394; EC 3.4.22.57, 3.4.22.64]
118713780: caspase-13-like [K04394; EC 3.4.22.57, 3.4.22.64]
MAP3K7 (118705284): mitogen-activated protein kinase kinase kinase 7 isoform X1 [K04427; EC 2.7.11.25]
MAPK13 (118705126): mitogen-activated protein kinase 13 [K04441; EC 2.7.11.24]
MAPK14 (118705127): mitogen-activated protein kinase 14 isoform X1 [K04441; EC 2.7.11.24]
MAPK12 (118714740): mitogen-activated protein kinase 12 [K04441; EC 2.7.11.24]
MAPK11 (118714741): mitogen-activated protein kinase 11 isoform X1 [K04441; EC 2.7.11.24]
AKT2 (118702383): RAC-beta serine/threonine-protein kinase [K04456; EC 2.7.11.1]
AKT1 (118714856): RAC-alpha serine/threonine-protein kinase isoform X1 [K04456; EC 2.7.11.1]
AKT3 (118727672): RAC-gamma serine/threonine-protein kinase isoform X1 [K04456; EC 2.7.11.1]
RELA (118706879): transcription factor p65 isoform X1 [K04735]
CLCN4 (118708934): chloride channel 3/4/5 [K05012]
CLCN3 (118710867): chloride channel 3/4/5 [K05012]
CLCN5 (118731715): chloride channel 3/4/5 [K05012]
TLR7 (118719932): toll-like receptor 7 [K05404]
ACTG1 (118704529): actin, cytoplasmic 2 [K05692]
ACTB (118710780): actin, cytoplasmic 1 [K05692]
SRC (118707487): proto-oncogene tyrosine-protein kinase Src isoform X1 [K05704; EC 2.7.10.2]
ITGAL (118704833): integrin alpha-L [K05718]
SYK (118708680): tyrosine-protein kinase SYK isoform X1 [K05855; EC 2.7.10.2]
PLCB3 (118707269): 1-phosphatidylinositol 4,5-bisphosphate phosphodiesterase beta-3 isoform X1 [K05858; EC 3.1.4.11]
PLCB4 (118707553): 1-phosphatidylinositol 4,5-bisphosphate phosphodiesterase beta-4 isoform X1 [K05858; EC 3.1.4.11]
PLCB1 (118708478): 1-phosphatidylinositol 4,5-bisphosphate phosphodiesterase beta-1 isoform X1 [K05858; EC 3.1.4.11]
PLCB2 (118723641): 1-phosphatidylinositol 4,5-bisphosphate phosphodiesterase beta-2 isoform X1 [K05858; EC 3.1.4.11]
PLCG2 (118720533): 1-phosphatidylinositol 4,5-bisphosphate phosphodiesterase gamma-2 isoform X1 [K05859; EC 3.1.4.11]
VDAC1 (118710789): voltage-dependent anion-selective channel protein 1 [K05862]
SLC25A31 (118711361): ADP/ATP translocase 4 [K05863]
118714365: ADP/ATP translocase 3-like [K05863]
118714494: ADP/ATP translocase 2-like [K05863]
SLC25A5 (118722102): ADP/ATP translocase 2 [K05863]
SLC25A4 (118730509): ADP/ATP translocase 1 [K05863]
HDAC2 (118705602): histone deacetylase 2 isoform X1 [K06067; EC 3.5.1.98]
HDAC1 (118723755): histone deacetylase 1 isoform X1 [K06067; EC 3.5.1.98]
GP1BA (118727004): platelet glycoprotein Ib alpha chain [K06261]
118731522: integrin alpha-M-like [K06461]
118716880: LOW QUALITY PROTEIN: low affinity immunoglobulin gamma Fc region receptor III-B-like [K06463]
ITGB2 (118723220): integrin beta-2 isoform X1 [K06464]
118716879: low affinity immunoglobulin gamma Fc region receptor III-like [K06472]
ITGA2B (118726634): integrin alpha 2B [K06476]
ITGB3 (118726386): integrin beta-3 isoform X1 [K06493]
SELP (118721753): selectin, platelet [K06496]
FCGR1A (118721121): high affinity immunoglobulin gamma Fc receptor I [K06498]
SELPLG (118725498): selectin P ligand [K06544]
MTOR (118732041): serine/threonine-protein kinase mTOR isoform X1 [K07203; EC 2.7.11.1]
RAC2 (118730331): ras-related C3 botulinum toxin substrate 2 [K07860]
118720692: cytochrome b-245 light chain [K08009]
NCF2 (118721554): neutrophil cytosol factor 2 isoform X1 [K08010]
NCF1 (118702833): neutrophil cytosol factor 1 isoform X1 [K08011]
NCF4 (118730522): neutrophil cytosol factor 4 isoform X1 [K08012]
ATG7 (118715218): ubiquitin-like modifier-activating enzyme ATG7 isoform X1 [K08337]
PPIF (118719092): peptidyl-prolyl cis-trans isomerase F, mitochondrial isoform X1 [K09565; EC 5.2.1.8]
118716167: aquaporin-9-like [K09877]
AQP9 (118720585): aquaporin-9 isoform X1 [K09877]
CLEC7A (118729090): C-type lectin domain family 7 member A isoform X1 [K10074]
TLR2 (118711134): toll-like receptor 2 [K10159]
TLR4 (118716098): toll-like receptor 4 [K10160]
TLR8 (118719933): toll-like receptor 8 [K10170]
MPO (118728102): myeloperoxidase isoform X1 [K10789; EC 1.11.2.2]
118721343: high mobility group protein B1 [K10802]
HMGB1 (118728778): high mobility group protein B1 [K10802]
118710716: core histone macro-H2A.1 isoform X1 [K11251]
118720330: histone H2A.V-like [K11251]
118727372: histone H2A type 1-D [K11251]
118727374: histone H2A type 1-D [K11251]
118729040: histone H2A.J [K11251]
118703806: histone H2B subacrosomal variant-like [K11252]
118704785: histone H2B type 2-E1 [K11252]
118721132: histone H2B type 2-F-like [K11252]
118727375: histone H2B type 1-A-like [K11252]
118727379: histone H2B type 1-C/E/F/G/I [K11252]
118727380: histone H2B type 1-C/E/F/G/I [K11252]
118727381: histone H2B type 1-C/E/F/G/I [K11252]
118727386: histone H2B type 1-B-like [K11252]
118704648: histone H3.3A [K11253]
118711489: histone H3.3 type 1-like [K11253]
118721140: histone H3 [K11253]
118721163: histone H3-like [K11253]
118727357: histone H3.1 [K11253]
118727359: histone H3.1 isoform X1 [K11253]
118727360: histone H3.1 [K11253]
118727361: histone H3.1 [K11253]
118727438: uncharacterized protein LOC118727438 [K11253]
118727675: histone H3.3A [K11253]
118721156: histone H4 [K11254]
118727395: histone H4 [K11254]
HAT1 (118709649): histone acetyltransferase type B catalytic subunit isoform X1 [K11303; EC 2.3.1.48]
HDAC3 (118711861): histone deacetylase 3 isoform X1 [K11404; EC 3.5.1.98]
118708209: histone deacetylase 8 [K11405; EC 3.5.1.98]
HDAC4 (118709949): histone deacetylase 4 isoform X1 [K11406; EC 3.5.1.98]
HDAC5 (118726333): histone deacetylase 5 isoform X1 [K11406; EC 3.5.1.98]
HDAC6 (118731748): histone deacetylase 6 isoform X1 [K11407; EC 3.5.1.98]
HDAC7 (118729443): histone deacetylase 7 isoform X1 [K11408; EC 3.5.1.98]
HDAC9 (118714217): histone deacetylase 9 isoform X1 [K11409; EC 3.5.1.98]
HDAC11 (118723453): histone deacetylase 11 isoform X1 [K11418; EC 3.5.1.98]
CAMP (118715792): cathelicidin antimicrobial peptide [K13916]
VDAC2 (118719112): voltage-dependent anion-selective channel protein 2 isoform X1 [K15040]
VDAC3 (118729422): voltage-dependent anion-selective channel protein 3 isoform X1 [K15041]
HDAC10 (118714732): polyamine deacetylase HDAC10 isoform X1 [K18671; EC 3.5.1.98]
PRKCB (118731558): protein kinase C beta type isoform X1 [K19662; EC 2.7.11.13]
PRKCG (118719731): protein kinase C gamma type [K19663; EC 2.7.11.13]
AGER (118705124): receptor for advanced glycosylation end products [K19722]
GSDMD (118718628): gasdermin-D [K20917]
CYBB (118702370): cytochrome b-245 heavy chain [K21421; EC 1.-.-.-]
PADI4 (118722704): protein-arginine deiminase type-4 isoform X1 [K24669; EC 3.5.3.15]

The pathway described above: Neutrophil extracellular trap formation - Pipistrellus kuhlii (Kuhl's pipistrelle)
KEGG pathway pkl04613
Class: Organismal Systems > Immune system
